One subsystem of EMBL GEMs Devosia psychrophila Cr7 05, a genome-scale metabolic model of Devosia psychrophila Cr7 05: 10 reactions and 12 genes.
The model file names no subsystems; reactions are grouped by the subsystem or pathway that their identifiers have in BiGG, VMH, KEGG or MetaCyc, so a group may be only a fragment of its pathway.

reaction | equation | compartment | EC | gene rule | PMID
Oxoglutarate dehydrogenase (dihydrolipoamide S-succinyltransferase) | CoA + S Succinyldihydrolipoamide → Succinyl-CoA + Dihydrolipoamide | cytosol | 2.3.1.61 | WP_046171850.1 | -
Succinyl-CoA synthetase (ADP-forming) | ATP + CoA + Succinate ⇌ ADP + Phosphate + Succinyl-CoA | cytosol | 6.2.1.5 | WP_046171847.1 and WP_046171848.1 | -
Fumarase | Fumarate + H2O ⇌ L-Malate | cytosol | 4.2.1.2 | WP_046171394.1 | -
Malate dehydrogenase | L-Malate + NAD+ ⇌ H+ + NADH + Oxaloacetate | cytosol | 1.1.1.37 | WP_046170514.1 or WP_046171846.1 | -
Citrate synthase | Acetyl-CoA + H2O + Oxaloacetate → Citrate + CoA + H+ | cytosol | 2.3.3.3 | WP_046169113.1 or WP_046169748.1 or WP_046169749.1 | -
Aconitase | Citrate ⇌ Isocitrate | cytosol | 4.2.1.3 | WP_046172431.1 | -
Aconitase (half-reaction B, Isocitrate hydro-lyase) | Cis-Aconitate + H2O ⇌ Isocitrate | cytosol | 4.2.1.3 | WP_046172431.1 | -
Isocitrate dehydrogenase (NADP) | Isocitrate + NADP+ ⇌ 2-Oxoglutarate + CO2 + NADPH | cytosol | 1.1.1.42 | WP_046170396.1 | -
Aconitase (half-reaction A, Citrate hydro-lyase) | Citrate ⇌ Cis-Aconitate + H2O | cytosol | 4.2.1.3 | WP_046172431.1 | -
Citrate lyase | Citrate → Acetate + Oxaloacetate | cytosol | 4.1.3.6 | WP_046169405.1 | -

Subsystem: Citric Acid Cycle